Pathway: Pinene, camphor and geraniol degradation - Microvirga lotononidis
KEGG pathway mld00907
Organism: Microvirga lotononidis (Prokaryotes > Bacteria > Alphaproteobacteria > Microvirga)
Genes are placed on KEGG's reference pathway by orthology. The organism may not use every step.
Class: Metabolism > Metabolism of terpenoids and polyketides

## Reactions
  (2E)-5-Methylhexa-2,4-dienoyl-CoA => 3-Hydroxy-5-methylhex-4-enoyl-CoA. (2E)-5-Methylhexa-2,4-dienoyl-CoA + H2O <=> 3-Hydroxy-5-methylhex-4-enoyl-CoA (R08093, EC 4.2.1.17). Catalysed by enoyl-CoA hydratase: U0023_07605; 3-hydroxyacyl-CoA dehydrogenase / enoyl-CoA hydratase / 3-hydroxybutyryl-CoA epimerase: U0023_12495.
  3-Hydroxy-5-methylhex-4-enoyl-CoA => 5-Methyl-3-oxo-4-hexenoyl-CoA. 3-Hydroxy-5-methylhex-4-enoyl-CoA + NAD+ <=> 5-Methyl-3-oxo-4-hexenoyl-CoA + NADH + H+ (R08094, EC 1.1.1.35). Catalysed by 3-hydroxyacyl-CoA dehydrogenase / enoyl-CoA hydratase / 3-hydroxybutyryl-CoA epimerase: U0023_12495.
  cis-2-Methyl-5-isopropylhexa-2,5-dienoyl-CoA => 3-Hydroxy-2,6-dimethyl-5-methylene-heptanoyl-CoA. cis-2-Methyl-5-isopropylhexa-2,5-dienoyl-CoA + H2O <=> 3-Hydroxy-2,6-dimethyl-5-methylene-heptanoyl-CoA (R06411, EC 4.2.1.17). Catalysed by enoyl-CoA hydratase: U0023_07605; 3-hydroxyacyl-CoA dehydrogenase / enoyl-CoA hydratase / 3-hydroxybutyryl-CoA epimerase: U0023_12495.
  trans-2-Methyl-5-isopropylhexa-2,5-dienoyl-CoA => 3-Hydroxy-2,6-dimethyl-5-methylene-heptanoyl-CoA. trans-2-Methyl-5-isopropylhexa-2,5-dienoyl-CoA + H2O <=> 3-Hydroxy-2,6-dimethyl-5-methylene-heptanoyl-CoA (R06412, EC 4.2.1.17). Catalysed by enoyl-CoA hydratase: U0023_07605; 3-hydroxyacyl-CoA dehydrogenase / enoyl-CoA hydratase / 3-hydroxybutyryl-CoA epimerase: U0023_12495.
  Links (R)-(+)-Citronellal and Citronellate. (R)-(+)-Citronellal + NAD+ + H2O <=> Citronellate + NADH + H+ (R08087, EC 1.2.1.-). Catalysed by citronellol/citronellal dehydrogenase: U0023_14950.
  Links (S)-(-)-Citronellal and Citronellate. (S)-(-)-Citronellal + NAD+ + H2O <=> Citronellate + NADH + H+ (R08096, EC 1.2.1.-). Catalysed by citronellol/citronellal dehydrogenase: U0023_14950.
  Links beta-Citronellol and (R)-(+)-Citronellal. beta-Citronellol + NAD+ <=> (R)-(+)-Citronellal + NADH + H+ (R10125, EC 1.1.1.-). Catalysed by citronellol/citronellal dehydrogenase: U0023_14950.
  Links (-)-Citronellol and (S)-(-)-Citronellal. (-)-Citronellol + NAD+ <=> (S)-(-)-Citronellal + NADH + H+ (R10126, EC 1.1.1.-). Catalysed by citronellol/citronellal dehydrogenase: U0023_14950.
